Ern2
Organism: Mus musculus (translated from human by orthology)
Evidence: text mining, prediction, high-throughput screens or automatic expansion of pathway diagrams; not curated as such by hand
Identifier: Q9Z2E3
Protein name: Serine/threonine-protein kinase/endoribonuclease IRE2

Text-mined or predicted regulation:
- Transcription factors without a cited paper, each regulates transcription of Ern2: Adnp [ReMap, DoRothEA confidence D]; Cebpa, Ctcf, Egr1, Esr1, Fos, Sox2, Stat1 [PAZAR, DoRothEA confidence D]; Hnf4a [ARACNe-GTEx, PAZAR, DoRothEA confidence D]